# External stimuli response > salinity > SOS (Salt Overly Sensitive) signalling pathway > SOS3-SOS2 signalling

Organism: Daucus carota
Source: MapMan bin assignment (PLAZA 5.0)

External stimuli response > salinity > SOS (Salt Overly Sensitive) signalling pathway > SOS3-SOS2 signalling > calcium-dependent SOS2 activator (SOS3) (2):
DCAR_020322, DCAR_008921

External stimuli response > salinity > SOS (Salt Overly Sensitive) signalling pathway > SOS3-SOS2 signalling > calcium-dependent regulatory protein (SCaBP8/CBL10) (1):
- DCAR_003128

Identifier: 26.6.1.1
Parent bin: External stimuli response > salinity > SOS (Salt Overly Sensitive) signalling pathway
Child terms with annotated genes: External stimuli response > salinity > SOS (Salt Overly Sensitive) signalling pathway > SOS3-SOS2 signalling > calcium-dependent SOS2 activator (SOS3) (2); External stimuli response > salinity > SOS (Salt Overly Sensitive) signalling pathway > SOS3-SOS2 signalling > calcium-dependent regulatory protein (SCaBP8/CBL10) (1)
